DNA replication in Terrisporobacter othiniensis

Class: Genetic information processing. Proteins placed by automatic annotation (unreviewed entries).

Member: ribonucleoside-diphosphate reductase (EC 1.17.4.1). Genes: QX51_01560 (A0A0B3W0K9), QX51_01555 (A0A0B3W0Y1)
  a 2'-deoxyribonucleoside 5'-diphosphate + [thioredoxin]-disulfide + H2O = a ribonucleoside 5'-diphosphate + [thioredoxin]-dithiol [RHEA:23252]
